Pathway: Ribosome - Baumannia cicadellinicola Hc (Homalodisca coagulata)
KEGG pathway bci03010
Organism: Baumannia cicadellinicola Hc (Homalodisca coagulata) (Prokaryotes > Bacteria > other Gammaproteobacteria > Palibaumannia)
Genes are placed on KEGG's reference pathway by orthology. The organism may not use every step.
Class: Genetic Information Processing > Translation

## Genes
rpsA (BCI_0255): ribosomal protein S1 [K02945]
rpsB (BCI_0527): ribosomal protein S2 [K02967]
rpsC (BCI_0334): ribosomal protein S3 [K02982]
rpsD (BCI_0352): ribosomal protein S4 [K02986]
rpsE (BCI_0345): ribosomal protein S5 [K02988]
rpsF (BCI_0574): ribosomal protein S6 [K02990]
rpsG (BCI_0493): ribosomal protein S7 [K02992]
rpsH (BCI_0342): ribosomal protein S8 [K02994]
rpsI (BCI_0032): ribosomal protein S9 [K02996]
rpsJ (BCI_0327): ribosomal protein S10 [K02946]
rpsK (BCI_0351): ribosomal protein S11 [K02948]
rpsL (BCI_0492): ribosomal protein S12 [K02950]
rpsM (BCI_0350): ribosomal protein S13p [K02952]
rpsN (BCI_0341): ribosomal protein S14p [K02954]
rpsO (BCI_0628): ribosomal protein S15 [K02956]
rpsP (BCI_0198): ribosomal protein S16 [K02959]
rpsQ (BCI_0337): ribosomal protein S17 [K02961]
rpsR (BCI_0572): ribosomal protein S18 [K02963]
rpsS (BCI_0332): ribosomal protein S19 [K02965]
rpsT (BCI_0554): ribosomal protein S20 [K02968]
rpsU (BCI_0618): ribosomal protein S21 [K02970]
rplA (BCI_0499): 50S ribosomal protein L1 [K02863]
rplB (BCI_0331): ribosomal protein L2 [K02886]
rplC (BCI_0328): ribosomal protein L3 [K02906]
rplD (BCI_0329): ribosomal protein L4 [K02926]
rplE (BCI_0340): 50S ribosomal protein L5 [K02931]
rp1F (BCI_0343): 50S ribosomal subunit protein L6 [K02933]
rplL (BCI_0501): ribosomal protein L7/L12 [K02935]
rplI (BCI_0571): ribosomal protein L9 [K02939]
rplJ (BCI_0500): 50S ribosomal protein L10 [K02864]
rplK (BCI_0498): ribosomal protein L11 [K02867]
rplM (BCI_0031): ribosomal protein L13 [K02871]
rplN (BCI_0338): 50S ribosomal protein L14 [K02874]
rplO (BCI_0347): ribosomal protein L15 [K02876]
rplP (BCI_0335): ribosomal protein L16 [K02878]
rplQ (BCI_0354): ribosomal protein L17 [K02879]
rplR (BCI_0344): ribosomal protein L18 [K02881]
rplS (BCI_0195): ribosomal protein L19 [K02884]
rplT (BCI_0469): ribosomal protein L20 [K02887]
rplU (BCI_0644): ribosomal protein L21 [K02888]
rplV (BCI_0333): ribosomal protein L22 [K02890]
rplW (BCI_0330): ribosomal protein L23 [K02892]
rplX (BCI_0339): ribosomal protein L24 [K02895]
rplY (BCI_0390): 50S ribosomal protein L25 [K02897]
rpmA (BCI_0643): ribosomal protein L27 [K02899]
rpmB (BCI_0179): ribosomal protein L28 [K02902]
rpmC (BCI_0336): ribosomal protein L29 [K02904]
rpmD (BCI_0346): ribosomal protein L30 [K02907]
rpmE (BCI_0165): ribosomal protein L31 [K02909]
rpmF (BCI_0438): ribosomal protein L32 [K02911]
rpmG (BCI_0178): ribosomal protein L33 [K02913]
rpmH (BCI_0133): ribosomal protein L34 [K02914]
rpmI (BCI_0470): ribosomal protein L35 [K02916]
rpmJ (BCI_0349): ribosomal protein L36 [K02919]
rrsA (BCI_0154): 16S ribosomal RNA [K01977]
rrsB (BCI_0509): 16S ribosomal RNA [K01977]
rrlA (BCI_0156): 23S ribosomal RNA [K01980]
rrlB (BCI_0507): 23S ribosomal RNA [K01980]
rrfB (BCI_0506): 5S ribosomal RNA [K01985]
rrfA (BCI_0157): 5S ribosomal RNA [K01985]
